GMP biosynthesis in Rhizobium deserti

Class: Purine metabolism. Proteins placed by automatic annotation (unreviewed entries).

Sub-pathway: GMP from XMP (L-Gln route)
Step 1 of 1: GMP synthase (glutamine-hydrolyzing) (EC 6.3.5.2). Genes: guaA (E2F50_14265, A0A4R5UHU0)
  XMP + L-glutamine + ATP + H2O = GMP + L-glutamate + AMP + diphosphate + 2 H(+) [RHEA:11680]
